A KEGG organism pathway
Organism: Chionomys nivalis (European snow vole) (Eukaryotes > Animals > Mammals > Rodents)
Derived from the reference map by orthology, which does not show that the pathway is active here.
Only part of this genome's gene assignments is listed here.

## Reaction sequence 1
1. L-Methionine => S-Adenosyl-L-methionine. Orthophosphate + Diphosphate + S-Adenosyl-L-methionine <=> ATP + L-Methionine + H2O (R00177, EC 2.5.1.6). Catalysed by S-adenosylmethionine synthetase: Mat2a (130869686), Mat1a (130874674), Mat2b (130878639).
2. S-Adenosyl-L-methionine => S-Adenosyl-L-homocysteine. S-Adenosyl-L-methionine + DNA cytosine <=> S-Adenosyl-L-homocysteine + 5-Methylcytosine in DNA (R04858, EC 2.1.1.37). Catalysed by DNA (cytosine-5)-methyltransferase 1: Dnmt1 (130872579); DNA (cytosine-5)-methyltransferase 3: Dnmt3a (130888878).
3. S-Adenosyl-L-homocysteine => L-Homocysteine. S-Adenosyl-L-homocysteine + H2O <=> Adenosine + L-Homocysteine (R00192, EC 3.13.2.1). Catalysed by adenosylhomocysteinase: Ahcyl2 (130870206), Ahcy (130881349), Ahcyl1 (130889422).
4. L-Serine + L-Homocysteine => L-Cystathionine. L-Serine + L-Homocysteine <=> L-Cystathionine + H2O (R01290, EC 4.2.1.22). Catalysed by cystathionine beta-synthase: Cbs (130862155).

## Further reactions
- S-Methyl-5-thio-D-ribose 1-phosphate <=> S-Methyl-5-thio-D-ribulose 1-phosphate (R04420, EC 5.3.1.23). Catalysed by methylthioribose-1-phosphate isomerase: 130863397, Mri1 (130863802).
- S-Methyl-5-thio-D-ribulose 1-phosphate => 2,3-Diketo-5-methylthiopentyl-1-phosphate. S-Methyl-5-thio-D-ribulose 1-phosphate <=> 2,3-Diketo-5-methylthiopentyl-1-phosphate + H2O (R07392, EC 4.2.1.109). Catalysed by methylthioribulose-1-phosphate dehydratase: Apip (130881973).
- 2,3-Diketo-5-methylthiopentyl-1-phosphate => 1,2-Dihydroxy-5-(methylthio)pent-1-en-3-one. 2,3-Diketo-5-methylthiopentyl-1-phosphate + H2O <=> 1,2-Dihydroxy-5-(methylthio)pent-1-en-3-one + Orthophosphate (R07395, EC 3.1.3.77). Catalysed by enolase-phosphatase E1: Enoph1 (130876418).
- 1,2-Dihydroxy-5-(methylthio)pent-1-en-3-one => 4-Methylthio-2-oxobutanoic acid. 1,2-Dihydroxy-5-(methylthio)pent-1-en-3-one + Oxygen <=> 4-Methylthio-2-oxobutanoic acid + Formate (R07364, EC 1.13.11.54). Catalysed by 1,2-dihydroxy-3-keto-5-methylthiopentene dioxygenase: Adi1 (130861800).
- 4-Methylthio-2-oxobutanoic acid => L-Methionine. 4-Methylthio-2-oxobutanoic acid + L-Glutamate <=> L-Methionine + 2-Oxoglutarate (R07396, EC 2.6.1.5). Catalysed by tyrosine aminotransferase: Tat (130863806).
- L-Cystathionine => L-Homocysteine. L-Cystathionine + H2O <=> L-Homocysteine + Ammonia + Pyruvate (R01286, EC 4.4.1.13). Catalysed by kynurenine---oxoglutarate transaminase / cysteine-S-conjugate beta-lyase / glutamine---phenylpyruvate transaminase: Kyat1 (130864594), Kyat3 (130890055).
- L-Homocysteine => L-Methionine. 5-Methyltetrahydrofolate + L-Homocysteine <=> Tetrahydrofolate + L-Methionine (R00946, EC 2.1.1.13). Catalysed by 5-methyltetrahydrofolate--homocysteine methyltransferase: Mtr (130885480).
- 4-Methylthio-2-oxobutanoic acid => L-Methionine. L-Methionine + H2O + Oxygen <=> 4-Methylthio-2-oxobutanoic acid + Ammonia + Hydrogen peroxide (R00648, EC 1.4.3.2). Catalysed by L-amino-acid oxidase: 130876999.
- S-Adenosyl-L-methionine => S-Adenosyl-L-homocysteine. S-Adenosyl-L-methionine + Glycine <=> S-Adenosyl-L-homocysteine + Sarcosine (R00367, EC 2.1.1.20). Catalysed by glycine N-methyltransferase: Gnmt (130862097), 130889517.
- S-Adenosylmethioninamine => 5'-Methylthioadenosine. S-Adenosylmethioninamine + Spermidine <=> 5'-Methylthioadenosine + Spermine (R02869, EC 2.5.1.22). Catalysed by spermine synthase: Sms (130867682).
- 1,2-Dihydroxy-5-(methylthio)pent-1-en-3-one => 3-(Methylthio)propanoate. 1,2-Dihydroxy-5-(methylthio)pent-1-en-3-one + Oxygen <=> 3-(Methylthio)propanoate + Formate + CO (R07363, EC 1.13.11.53). Catalysed by 1,2-dihydroxy-3-keto-5-methylthiopentene dioxygenase: Adi1.
- L-Homocysteine => L-Methionine. Betaine + L-Homocysteine <=> N,N-Dimethylglycine + L-Methionine (R02821, EC 2.1.1.5). Catalysed by betaine-homocysteine S-methyltransferase: Bhmt (130887385).
- L-Homocysteine => L-Methionine. S-Methyl-L-methionine + L-Homocysteine <=> 2 L-Methionine (R11063, EC 2.1.1.10). Catalysed by homocysteine S-methyltransferase: Bhmt2 (130887447).
- 2-Oxobutanoate <=> (S)-2-Aminobutanoate. (S)-2-Aminobutanoate + 2-Oxoglutarate <=> 2-Oxobutanoate + L-Glutamate (R10991, EC 2.6.1.42). Catalysed by branched-chain amino acid aminotransferase: Bcat2 (130868987), Bcat1 (130881983).
- (S)-2-Aminobutanoate => gamma-L-Glutamyl-L-2-aminobutyrate. ATP + L-Glutamate + (S)-2-Aminobutanoate <=> ADP + Orthophosphate + gamma-L-Glutamyl-L-2-aminobutyrate (R10993, EC 6.3.2.2). Catalysed by glutamate---cysteine ligase catalytic subunit: Gclc (130872896); glutamate---cysteine ligase regulatory subunit: Gclm (130889577).
- gamma-L-Glutamyl-L-2-aminobutyrate => Ophthalmate. ATP + gamma-L-Glutamyl-L-2-aminobutyrate + Glycine <=> ADP + Orthophosphate + Ophthalmate (R10994, EC 6.3.2.3). Catalysed by glutathione synthase: Gss (130881106).
- 2-Oxobutanoate <=> (S)-2-Aminobutanoate. L-Alanine + 2-Oxobutanoate <=> Pyruvate + (S)-2-Aminobutanoate (R10992, EC 2.6.1.44). Catalysed by alanine-glyoxylate transaminase / (R)-3-amino-2-methylpropionate-pyruvate transaminase: Agxt2 (130887470).
- L-Cysteine <=> Pyruvate. L-Cysteine + H2O <=> Hydrogen sulfide + Pyruvate + Ammonia (R00782, EC 4.4.1.13). Catalysed by kynurenine---oxoglutarate transaminase / cysteine-S-conjugate beta-lyase / glutamine---phenylpyruvate transaminase: Kyat1, Kyat3.
- L-Cysteine => 3-Sulfino-L-alanine. L-Cysteine + Oxygen <=> 3-Sulfino-L-alanine (R00893, EC 1.13.11.20). Catalysed by cysteine dioxygenase: Cdo1 (130886907).
- 3-Sulfino-L-alanine => 3-Sulfinylpyruvate. 3-Sulfino-L-alanine + 2-Oxoglutarate <=> 3-Sulfinylpyruvate + L-Glutamate (R02619, EC 2.6.1.1). Catalysed by aspartate aminotransferase, cytoplasmic: Got1l1 (130863036), Got1 (130880066); aspartate aminotransferase, mitochondrial: Got2 (130863898), 130869710.
- L-Cysteine <=> Mercaptopyruvate. L-Cysteine + 2-Oxoglutarate <=> Mercaptopyruvate + L-Glutamate (R00895, EC 2.6.1.3). Catalysed by cysteine transaminase: Cisd1 (130862397), 130878545.
- Mercaptopyruvate => Pyruvate. Mercaptopyruvate + Thioredoxin <=> Hydrogen sulfide + Pyruvate + Thioredoxin disulfide (R03105, EC 2.8.1.2). Catalysed by thiosulfate/3-mercaptopyruvate sulfurtransferase: Mpst (130888947), Tst (130888948).
- L-Cysteine <=> Mercaptopyruvate. L-Cysteine + 2-Oxoglutarate <=> Mercaptopyruvate + Glutamate (R00896, EC 2.6.1.1). Catalysed by aspartate aminotransferase, cytoplasmic: Got1l1, Got1; aspartate aminotransferase, mitochondrial: Got2, 130869710.
- L-Cysteate <=> 3-Sulfopyruvate. L-Cysteate + 2-Oxoglutarate <=> 3-Sulfopyruvate + L-Glutamate (R02433, EC 2.6.1.1). Catalysed by aspartate aminotransferase, cytoplasmic: Got1l1, Got1; aspartate aminotransferase, mitochondrial: Got2, 130869710.
- L-Cystine => Thiocysteine. L-Cystine + H2O <=> Pyruvate + Ammonia + Thiocysteine (R02408, EC 4.4.1.13). Catalysed by kynurenine---oxoglutarate transaminase / cysteine-S-conjugate beta-lyase / glutamine---phenylpyruvate transaminase: Kyat1, Kyat3.
- L-Serine => Dehydroalanine. L-Serine <=> Dehydroalanine + H2O (R00590, EC 4.3.1.17). Catalysed by L-serine/L-threonine ammonia-lyase: Sds (130871159), Sdsl (130871473).
- O-Phospho-L-serine <=> 3-Phosphonooxypyruvate. O-Phospho-L-serine + 2-Oxoglutarate <=> 3-Phosphonooxypyruvate + L-Glutamate (R04173, EC 2.6.1.52). Catalysed by phosphoserine aminotransferase: Psat1 (130880462).
- (2R)-3-Sulfolactate <=> 3-Sulfopyruvate. (2R)-3-Sulfolactate + NAD+ <=> 3-Sulfopyruvate + NADH + H+ (R07136, EC 1.1.1.37). Catalysed by malate dehydrogenase: Mdh1 (130875997); malate dehydrogenase: Mdh2 (130872267).

This pathway is Cysteine and methionine metabolism - Chionomys nivalis (European snow vole).
KEGG pathway cnl00270
Class: Metabolism > Amino acid metabolism

Cysteine and methionine are sulfur-containing amino acids. Cysteine is synthesized from serine through different pathways in different organism groups. In bacteria and plants, cysteine is converted from serine (via acetylserine) by transfer of hydrogen sulfide. In animals, methionine-derived homocysteine is used as sulfur source and its condensation product with serine (cystathionine) is converted to cysteine. Cysteine is metabolized to pyruvate in multiple routes. Methionine is an essential amino acid, which animals cannot synthesize. In bacteria and plants, methionine is synthesized from aspartate. S-Adenosylmethionine (SAM), synthesized from methionine and ATP, is a methyl group donor in many important transfer reactions including DNA methylation for regulation of gene expression. SAM may also be used to regenerate methionine in the methionine salvage pathway.

## Modules complete in this genome
- Methionine degradation (M00035)
